2741495.3 (emmamglass/ProbioticsAndWomensHealth): Butirosin and neomycin biosynthesis
Organism: Sphingomonas hominis
3 reactions and 4 genes.
The model file names no subsystems; reactions are grouped by the subsystem or pathway that their identifiers have in BiGG, VMH, KEGG or MetaCyc, so a group may be only a fragment of its pathway.
The model names genes by KEGG entries, such as arh:AHiyo8_35660. These are probably homologs, not this organism's own genes.

reaction | equation | compartment | EC | gene rule | PMID
FMN reductase | NADPH + FMN + H+ ⇌ NADP + FMNH2 | cytosol | 1.5.1.-, 1.5.1.29, 1.5.1.38 | arh:AHiyo8_35660 or sphf:DM480_08225 or ava:Ava_2443 | -
2'''-N-acetyl-6'''-deamino-6'''-hydroxyneomycin C acetylhydrolase | 2'''-N-Acetyl-6'''-deamino-6'''-hydroxyneomycin C + H2O ⇌ 6'''-Deamino-6'''-hydroxyneomycin C + Acetate | cytosol | 3.5.1.-, 3.5.1.113 | srn:A4G23_05119 | -
2'-N-acetylparomamine acetylhydrolase | 2'-N-Acetylparomamine + H2O ⇌ Paromamine + Acetate | cytosol | 3.5.1.-, 3.5.1.112 | srn:A4G23_05119 | -

Genes: arh:AHiyo8_35660, sphf:DM480_08225, ava:Ava_2443, srn:A4G23_05119